Glycine and Serine Metabolism in Pararhodospirillum photometricum DSM 122
Subsystem of EMBL GEMs Pararhodospirillum photometricum DSM 122, a genome-scale metabolic model of Pararhodospirillum photometricum DSM 122. It holds 8 reactions and 9 genes.
The model file names no subsystems; reactions are grouped by the subsystem or pathway that their identifiers have in BiGG, VMH, KEGG or MetaCyc, so a group may be only a fragment of its pathway.

1. Glycerate kinase, EC 2.7.1.31
   ATP + (R)-Glycerate → D-Glycerate 2-phosphate + ADP + H+  (cytosol)
   Genes: WP_014414280.1

2. Phosphoglycerate dehydrogenase, EC 1.1.1.95
   3-Phospho-D-glycerate + Nicotinamide adenine dinucleotide → 3-Phosphohydroxypyruvate + H+ + Nicotinamide adenine dinucleotide - reduced  (cytosol)
   Genes: WP_014413899.1 or WP_041795114.1

3. Phosphoserine transaminase, EC 2.6.1.52
   3-Phosphohydroxypyruvate + L-Glutamate → 2-Oxoglutarate + O-Phospho-L-serine  (cytosol)
   Genes: WP_014415282.1 or WP_014415945.1 or WP_051013868.1

4. Phosphoserine phosphatase (L-serine), EC 3.1.3.3
   H2O + O-Phospho-L-serine → Phosphate + L-Serine  (cytosol)
   Genes: WP_041796136.1

5. Glycine hydroxymethyltransferase, reversible, EC 2.1.2.1
   L-Serine + 5,6,7,8-Tetrahydrofolate ⇌ Glycine + H2O + 5,10-Methylenetetrahydrofolate  (cytosol)
   Genes: WP_014415298.1

6. Glycine C-acetyltransferase, EC 2.3.1.37
   Acetyl-CoA + Glycine ⇌ L-2-Amino-3-oxobutanoate + Coenzyme A  (cytosol)

7. L-serine deaminase, EC 4.3.1.19
   L-Serine → Ammonium + Pyruvate  (cytosol)
   Genes: WP_041795994.1

8. Sarcosine oxidase, EC 1.5.3.1
   H2O + O2 + Sarcosine → Formaldehyde + Glycine + Hydrogen peroxide  (cytosol)

Genes: WP_014415298.1, WP_014414280.1, WP_014413899.1, WP_041795114.1, WP_014415282.1, WP_014415945.1, WP_051013868.1, WP_041796136.1, WP_041795994.1